Pyrimidine salvage in Solidesulfovibrio magneticus RS-1

Genome GCF_000010665.1 (Thermodesulfobacteriota); 4 of 11 orthologous groups present.

- SsnA, Cytosine deaminase (COG0402; EC 3.5.4.1): DMR_RS00960 (WP_232502857.1, 375 aa), DMR_RS07105 (WP_015860236.1, 469 aa), DMR_RS12440 (WP_015861270.1, 442 aa)
- Upp, Uracil phosphoribosyltransferase (COG0035; EC 2.4.2.9): DMR_RS04065 (WP_012750404.1, 208 aa)
- PyrR, Uracil phosphoribosyltransferase (COG2065; EC 2.4.2.9): DMR_RS18010 (WP_015862472.1, 178 aa)
- NrdA, Ribonucleotide reductase alpha subunit (COG0209; EC 1.17.4.1): DMR_RS21060 (WP_043601316.1, 1115 aa)
Not found in this genome: Cdd (COG0295), Udk (COG0572), DeoA (COG0213), NrdB (COG0208), Tdk (COG1435), Udp (COG2820), URH1 (COG1957)
